Pfuscoglaucum (Penicillium-GEMs): formaldehyde oxidation II (glutathione-dependent)
Organism: Penicillium fuscoglaucum
3 reactions and 6 genes.
The model file names no subsystems; reactions are grouped by the subsystem or pathway that their identifiers have in BiGG, VMH, KEGG or MetaCyc, so a group may be only a fragment of its pathway.

- NAD(P)+ + S-(hydroxymethyl)glutathione → H+ + S-formylglutathione + NAD(P)H in the CCO-CYTOSOL. no name ENZRXN-4202, encoded by PfusFM041S095-1g11093 or PfusFM041S195-1g13744.
- H2O + S-formylglutathione → H+ + glutathione + formate in the CCO-CYTOSOL. no name ENZRXN-4221, encoded by PfusFM041S013-2g03075 or PfusFM041S195-1g13741.
- S-(hydroxymethyl)glutathione → glutathione + formaldehyde in the CCO-CYTOSOL. no name ENZRXN-4205, encoded by PfusFM041S140-1g12666 or PfusFM041S195-1g13740.